Protein export - Agaricus bisporus var. burnettii JB137-S8
KEGG pathway abp03060
Organism: Agaricus bisporus var. burnettii JB137-S8 (Eukaryotes > Fungi > Basidiomycetes > Agaricomycetes)
Derived from the reference map by orthology, which does not show that the pathway is active here.
Class: Genetic Information Processing > Folding, sorting and degradation

## Genes
* AGABI1DRAFT_12460 (AGABI1DRAFT12460): hypothetical protein [K03217]
* AGABI1DRAFT_111220 (AGABI1DRAFT111220): hypothetical protein [K03106; EC 3.6.5.4]
* AGABI1DRAFT_114587 (AGABI1DRAFT114587): hypothetical protein [K10956]
* AGABI1DRAFT_115034 (AGABI1DRAFT115034): hypothetical protein [K09481]
* AGABI1DRAFT_124441 (AGABI1DRAFT124441): hypothetical protein [K07342]
* AGABI1DRAFT_115252 (AGABI1DRAFT115252): hypothetical protein [K12275]
* AGABI1DRAFT_112260 (AGABI1DRAFT112260): hypothetical protein [K09540]
* AGABI1DRAFT_115984 (AGABI1DRAFT115984): hypothetical protein [K09490; EC 5.6.1.10]
* AGABI1DRAFT_115517 (AGABI1DRAFT115517): hypothetical protein [K03109]
* AGABI1DRAFT_124619 (AGABI1DRAFT124619): hypothetical protein [K03104]
* AGABI1DRAFT_112958 (AGABI1DRAFT112958): hypothetical protein [K03108]
* AGABI1DRAFT_116903 (AGABI1DRAFT116903): hypothetical protein [K03107]
* AGABI1DRAFT_94709 (AGABI1DRAFT94709): hypothetical protein [K03105]
* AGABI1DRAFT_89509 (AGABI1DRAFT89509): hypothetical protein [K13431]
* AGABI1DRAFT_111060 (AGABI1DRAFT111060): hypothetical protein [K12272]
* AGABI1DRAFT_110049 (AGABI1DRAFT110049): hypothetical protein [K01551; EC 7.3.2.7, 7.3.-.-]
* AGABI1DRAFT_114859 (AGABI1DRAFT114859): hypothetical protein [K23387]
* AGABI1DRAFT_110151 (AGABI1DRAFT110151): hypothetical protein [K16365]
* AGABI1DRAFT_46229 (AGABI1DRAFT46229): hypothetical protein [K22384]
* AGABI1DRAFT_128157 (AGABI1DRAFT128157): hypothetical protein [K27164]
* AGABI1DRAFT_86121 (AGABI1DRAFT86121): hypothetical protein [K27165]
* AGABI1DRAFT_45167 (AGABI1DRAFT45167): hypothetical protein [K12946; EC 3.4.-.-]
* AGABI1DRAFT_115322 (AGABI1DRAFT115322): hypothetical protein [K12947; EC 3.4.-.-]
* AGABI1DRAFT_41107 (AGABI1DRAFT41107): hypothetical protein [K12948; EC 3.4.-.-]
* AGABI1DRAFT_121544 (AGABI1DRAFT121544): hypothetical protein [K13280; EC 3.4.21.89]
* AGABI1DRAFT_110350 (AGABI1DRAFT110350): hypothetical protein [K09647; EC 3.4.21.-]
* AGABI1DRAFT_38922 (AGABI1DRAFT38922): hypothetical protein [K09648; EC 3.4.21.-]
